Pathway: tRNA maturation pathway
Species: Chinchilla lanigera
Database: Rat Genome Database Pathway Ontology annotations
Description: Processing of the initial tRNA transcript, including splicing of intron-containing pre-tRNAs and multiple modifications to produce the mature tRNA molecule that is exported to the cytoplasm.
Identifier: PW:0001573
Parent terms: is a RNA maturation pathway; part of RNA polymerase III transcription pathway
Evidence codes: ISO sequence orthology

Genes annotated directly (19):
- Clp1 (cleavage factor polyribonucleotide kinase subunit 1): ISO PMID:25071838
- Elac1 (elaC ribonuclease Z 1): ISO PMID:21572561
- Elac2 (elaC ribonuclease Z 2): ISO PMID:21572561
- Pop1 (POP1 ribonuclease P/MRP subunit): ISO PMID:19931535
- Pop4 (POP4 ribonuclease P/MRP subunit): ISO PMID:19931535
- Pop5 (POP5 ribonuclease P/MRP subunit): ISO PMID:19931535
- Pop7 (POP7 ribonuclease P/MRP subunit): ISO PMID:19931535
- Rpp14 (ribonuclease P/MRP subunit p14): ISO PMID:19931535
- Rpp21 (ribonuclease P subunit p21): ISO PMID:19931535
- Rpp25 (ribonuclease P and MRP subunit p25): ISO PMID:19931535
- Rpp30 (ribonuclease P/MRP subunit p30): ISO PMID:19931535
- Rpp38 (ribonuclease P/MRP subunit p38): ISO PMID:19931535
- Rpp40 (ribonuclease P/MRP subunit p40): ISO PMID:19931535
- Rtcb (RNA 2',3'-cyclic phosphate and 5'-OH ligase): ISO PMID:25071838
- Ssb (small RNA binding exonuclease protection factor La): ISO PMID:21572561
- Tsen15 (tRNA splicing endonuclease subunit 15): ISO PMID:25071838
- Tsen2 (tRNA splicing endonuclease subunit 2): ISO PMID:25071838
- Tsen34 (tRNA splicing endonuclease subunit 34): ISO PMID:25071838
- Tsen54 (tRNA splicing endonuclease subunit 54): ISO PMID:25071838
